Organism: Zea mays

Receptors in cell-cell communication lists:
1. A0A317YCM6: listed by PlantPhoneDB; from orthologs
2. B6SWR0: listed by PlantPhoneDB; from orthologs

Ligand: LOC103635870